L-phenylalanine degradation in Gossypium gossypioides

Class: Amino-acid degradation. Proteins placed by automatic annotation (unreviewed entries).

Sub-pathway: acetoacetate and fumarate from L-phenylalanine
Step 4 of 6: homogentisate 1,2-dioxygenase (EC 1.13.11.5). Genes: Gogos_020702 (A0A7J9D005)
  homogentisate + O2 = 4-maleylacetoacetate + H(+) [RHEA:15449]
Step 6 of 6: fumarylacetoacetase (EC 3.7.1.2). Genes: Gogos_005347 (A0A7J9CJ93)
  4-fumarylacetoacetate + H2O = acetoacetate + fumarate + H(+) [RHEA:10244]
